Wnt signaling pathway - Homarus americanus (American lobster)
KEGG pathway hame04310
Organism: Homarus americanus (American lobster) (Eukaryotes > Animals > other Arthropods > Crustaceans)
Projected from a reference pathway through KEGG orthologs, so not all of it need apply to this organism.
Class: Environmental Information Processing > Signal transduction

## Interactions and regulation (reference wiring, genes placed by orthology)
Key: -> activation, -| inhibition, => induced expression, =| repressed expression, --- binding, -+- dissociation, ..> indirect effect, -/- lost interaction, ... state change.
121855267 [RSPO1]/121861708 [RSPO3] is linked to 121871021 [LGR6]/121877079 [LGR6] (relation type not given)
121855267 [RSPO1]/121861708 [RSPO3] -| 121877766 [ZNRF3]
121877766 [ZNRF3] -| 121868749 [FZD4] group (121868749 [FZD4], 121864920 [FZD5_8], 121864965 [FZD1_7], 121877379 [FZD1_7], 121860434 [FZD9_10])
121868749 [FZD4] group ..> dsh
dsh -| 121854880 [GSK3B]
dsh --- CkIIalpha/CkIIbeta
121854880 [GSK3B] -| arm (phosphorylation)
arm -> pan
pan => 121854042 [MYC]; 121879991 [JUN]; 121862308 [FOSL1]; 121864115 [CCND1]/121870865 [CCND2]
por -> Wnt2 group (Wnt2, 121874560 [WNT2], 121855414 [WNT4], 121856920 [WNT5], 121866303 [WNT5], 121876624 [WNT5], 121874269 [WNT6], 121855500 [WNT8], 121874153 [WNT9], 121865890 [WNT10], 121874271 [WNT10], 121877675 [WNT16], 121874268 [WNT1])
Wnt2 group -> 121868749 [FZD4] group; arr
arr --- 121868749 [FZD4] group
121853088 [NOTUM] -| Wnt2 group
121861545 [FRZB]/121872324 [SFRP5] -| Wnt2 group; 121868749 [FZD4] group
121853595 [PKA]/121867056 [PKA] --- Psn
121853595 [PKA]/121867056 [PKA] -| 121854880 [GSK3B]
121853595 [PKA]/121867056 [PKA] phosphorylates arm
Psn -> arm
121871461 [CSNK1A] --- 121879662 [AXIN2]; arm
121879662 [AXIN2] --- dco; dsh; 121854880 [GSK3B]; 121867580 [APC]; arm
121867580 [APC] --- arm; dsh
121867179 [LZTS2] -| arm
121879194 [MAP3K7] phosphorylates nmo
nmo -| pan (phosphorylation)
121869982 [SIRT1] -| arm
pont --- pan; arm
Med -> pan
nej --- pan
121861022 [BAMBI]/121878331 [BAMBI] -> arr; 121868749 [FZD4] group (binding/association)
121861022 [BAMBI]/121878331 [BAMBI] -> dsh
121867198 [APCDD1] -| Wnt2 group; arr
nkd -> dsh
nkd -| dsh
dsh ..> Mtl/121869299 [RAC1]/121879688 [RAC1]
dsh --- Vang; 121871313 [PRICKLE]
121871313 [PRICKLE] --- Vang
Mtl/121869299 [RAC1]/121879688 [RAC1] -> bsk
121867580 [APC] --- 121872928 [SKP1]
121872928 [SKP1] --- 121854062 [TBL1]
121854062 [TBL1] --- 121867580 [APC]
121854062 [TBL1] ubiquitinates arm
121867163 [SIAH1]/121875453 [SIAH1] --- 121860133 [CACYBP]; arm
121860133 [CACYBP] --- 121872928 [SKP1]
slmb ubiquitinates arm
slmb --- 121872928 [SKP1]
121872928 [SKP1] --- Cul1
Cul1 --- Roc1a
CtBP -| pan
121855712 [GRO]/121879932 [GRO] -| pan
p120ctn -| pan
Rho1 ..> bsk
Rho1 -+- DAAM
DAAM --- dsh
121868749 [FZD4] group --- dlp; 121869289 [ROR1]; 121854013 [RYK] group (121854013 [RYK], 121855547 [RYK], 121864099 [RYK], 121871966 [RYK])
121855904 [INVS] --- dsh
121856920 [WNT5]/121866303 [WNT5]/121876624 [WNT5] -> 121868749 [FZD4] group
121868749 [FZD4] group ..> norpA/Plc21C
norpA/Plc21C is linked to CaMKII, 121868893 [PPP3C]/121868389 [PPP3R] and Pkc53E via Calcium cation

## Genes
por (121861550): protein-serine O-palmitoleoyltransferase porcupine-like isoform X1 [K00181; EC 2.3.1.250]
121874268: protein Wnt-1-like [K03209]
121874560: protein Wnt-2b-A-like [K00182]
121855414: protein Wnt-4-like [K00408]
121856920: protein Wnt-5b-like [K00444]
121866303: protein Wnt-5b-like [K00444]
121876624: protein Wnt-5b-like [K00444]
121874269: protein Wnt-6-like [K00445]
Wnt2 (121861513): protein Wnt-7b-like [K00572]
121855500: protein Wnt-8b-like [K00714]
121874153: protein Wnt-9a-like [K01064]
121865890: protein Wnt-11b-like isoform X1 [K01357]
121874271: protein Wnt-4-like [K01357]
121877675: protein Wnt-16-like [K01558]
121853088: palmitoleoyl-protein carboxylesterase NOTUM-like isoform X1 [K19882; EC 3.1.1.98]
121861545: secreted frizzled-related protein 3-like [K25481]
121872324: secreted frizzled-related protein 5-like isoform X1 [K02222]
121855267: R-spondin-1-like [K19471]
121861708: uncharacterized protein LOC121861708 [K23098]
121871021: leucine-rich repeat-containing G-protein coupled receptor 5-like isoform X1 [K08399]
121877079: leucine-rich repeat-containing G-protein coupled receptor 4-like isoform X1 [K08399]
121877766: E3 ubiquitin-protein ligase ZNRF3-like [K16273; EC 2.3.2.27]
121864965: frizzled-1-like [K02432]
121877379: frizzled-2-like isoform X1 [K02432]
121868749: frizzled-4-like [K02354]
121864920: frizzled-8-like [K02375]
121860434: frizzled-9-like [K02842]
arr (121873152): LOW QUALITY PROTEIN: low-density lipoprotein receptor-related protein 6-like [K03068]
121861022: uncharacterized protein LOC121861022 [K10162]
121878331: uncharacterized protein LOC121878331 [K10162]
121867198: protein APCDD1-like [K25812]
dco (121869994): casein kinase I-like isoform X1 [K08960; EC 2.7.11.1]
dsh (121871060): segment polarity protein dishevelled homolog DVL-3-like isoform X1 [K02353]
CkIIalpha (121857789): casein kinase II subunit alpha isoform X1 [K03097; EC 2.7.11.1]
CkIIbeta (121878998): casein kinase II subunit beta isoform X1 [K03115]
nkd (121875115): protein naked cuticle homolog 1-like isoform X1 [K03213]
121854880: glycogen synthase kinase-3 beta-like isoform X1 [K03083; EC 2.7.11.26]
arm (121871220): armadillo segment polarity protein-like [K02105]
121879662: axin-1-like isoform X1 [K04385]
121867580: adenomatous polyposis coli protein-like isoform X1 [K02085]
121871461: casein kinase I [K08957; EC 2.7.11.1]
pan (121861552): protein pangolin, isoforms A/H/I/S-like isoform X1 [K04491]
121867179: putative uncharacterized protein DDB_G0271606 isoform X1 [K26471]
Cby (121860218): protein chibby homolog 1-like isoform X1 [K23402]
121868303: colorectal mutant cancer protein-like isoform X1 [K26734]
121869982: NAD-dependent protein deacetylase sirtuin-1-like [K11411; EC 2.3.1.286]
CtBP (121860762): C-terminal-binding protein-like isoform X1 [K04496; EC 1.1.1.428]
121855712: protein groucho-like [K04497]
121879932: protein groucho-like [K04497]
p120ctn (121862091): uncharacterized protein LOC121862091 isoform X1 [K23491]
nej (121869092): histone acetyltransferase p300-like isoform X1 [K04498; EC 2.3.1.48]
pont (121866940): ruvB-like 1 [K04499; EC 5.6.2.4]
Med (121860016): mothers against decapentaplegic homolog 4-like isoform X1 [K04501]
121862102: mothers against decapentaplegic homolog 3-like [K23605]
121879194: mitogen-activated protein kinase kinase kinase 7-like isoform X1 [K04427; EC 2.7.11.25]
nmo (121862881): serine/threonine-protein kinase NLK-like [K04468; EC 2.7.11.24]
121854042: N-myc protein-like [K04377]
121879991: transcription factor AP-1-like [K04448]
121862308: transcription factor kayak-like isoform X1 [K04502]
121864115: G1/S-specific cyclin-D1-like [K04503]
121870865: G1/S-specific cyclin-D2-like [K10151]
Psn (121877244): presenilin-2-like [K04505; EC 3.4.23.-]
121853595: cAMP-dependent protein kinase catalytic subunit 1-like isoform X1 [K04345; EC 2.7.11.11]
121867056: cAMP-dependent protein kinase catalytic subunit 1 isoform X1 [K04345; EC 2.7.11.11]
121867163: uncharacterized protein LOC121867163 [K04506; EC 2.3.2.27]
121875453: E3 ubiquitin-protein ligase Siah1-like [K04506; EC 2.3.2.27]
121860133: calcyclin-binding protein-like [K04507]
121872928: S-phase kinase-associated protein 1 [K03094]
121854062: F-box-like/WD repeat-containing protein ebi [K04508]
slmb (121863506): beta-TrCP-like isoform X1 [K03362]
Cul1 (121860947): cullin-1-like [K03347]
Roc1a (121862336): RING-box protein 1A [K03868; EC 2.3.2.32]
stan (121869557): protocadherin-like wing polarity protein stan isoform X1 [K04600]
Vang (121857894): vang-like protein 2-B [K04510]
121871313: protein espinas-like [K04511]
121855904: inversin-like isoform X1 [K19626]
dgo (121855078): uncharacterized protein LOC121855078 isoform X1 [K21435]
DAAM (121869083): disheveled-associated activator of morphogenesis 1-like isoform X1 [K04512]
Rho1 (121867491): ras-like GTP-binding protein Rho1 isoform X1 [K04513]
Mtl (121856303): ras-related C3 botulinum toxin substrate 1-like [K04392]
121869299: ras-related C3 botulinum toxin substrate 1-like [K04392]
121879688: ras-related C3 botulinum toxin substrate 1 [K04392]
bsk (121868437): stress-activated protein kinase JNK-like isoform X1 [K04440; EC 2.7.11.24]
dlp (121870021): glypican-4-like [K08110]
121869289: inactive tyrosine-protein kinase transmembrane receptor ROR1-like [K05122; EC 2.7.10.1]
121854013: tyrosine-protein kinase Dnt-like [K05128; EC 2.7.10.1]
121855547: tyrosine-protein kinase RYK-like [K05128; EC 2.7.10.1]
121864099: tyrosine-protein kinase Dnt-like [K05128; EC 2.7.10.1]
121871966: tyrosine-protein kinase Dnt-like [K05128; EC 2.7.10.1]
norpA (121857318): 1-phosphatidylinositol 4,5-bisphosphate phosphodiesterase-like isoform X1 [K05858; EC 3.1.4.11]
Plc21C (121866227): LOW QUALITY PROTEIN: 1-phosphatidylinositol 4,5-bisphosphate phosphodiesterase classes I and II-like [K05858; EC 3.1.4.11]
CaMKII (121868300): LOW QUALITY PROTEIN: calcium/calmodulin-dependent protein kinase type II alpha chain-like [K04515; EC 2.7.11.17]
121868893: serine/threonine-protein phosphatase 2B catalytic subunit 2-like isoform X1 [K04348; EC 3.1.3.16]
121868389: calcineurin subunit B type 2 isoform X1 [K06268]
Pkc53E (121860337): protein kinase C, brain isozyme-like isoform X1 [K02677; EC 2.7.11.13]
